L-proline biosynthesis in Bacteroides caecimuris

Class: Amino-acid biosynthesis. Proteins placed by automatic annotation (unreviewed entries).

Sub-pathway: L-glutamate 5-semialdehyde from L-glutamate
Step 1 of 2: glutamate 5-kinase (EC 2.7.2.11). Genes: proB (A4V03_00710, A0A1C7GWV1)
  L-glutamate + ATP = L-glutamyl 5-phosphate + ADP [RHEA:14877]
Step 2 of 2: glutamate-5-semialdehyde dehydrogenase (EC 1.2.1.41). Genes: proA (A4V03_00705, A0A1C7GXG1)
  L-glutamate 5-semialdehyde + phosphate + NADP(+) = L-glutamyl 5-phosphate + NADPH + H(+) [RHEA:19541]

Sub-pathway: L-proline from L-glutamate 5-semialdehyde
Step 1 of 1: pyrroline-5-carboxylate reductase (EC 1.5.1.2). Genes: proC (A4V03_00815, A0A1C7GUR6)
  L-proline + NAD(+) = (S)-1-pyrroline-5-carboxylate + NADH + 2 H(+) [RHEA:14105]
  L-proline + NADP(+) = (S)-1-pyrroline-5-carboxylate + NADPH + 2 H(+) [RHEA:14109]
